AGORA2 Herbaspirillum huttiense AU6965 10 3: Peptide metabolism
Organism: Herbaspirillum huttiense AU6965 10 3
18 reactions and 5 genes.
Reactions are grouped by the subsystem they have in other AGORA2 strains.

1. Hydrolysis of L-alanyl-L-aspartate (ALAASP1c), EC 3.4.11.23
   L-alanyl-L-aspartate + H2O <=> L-alanine + L-aspartate  (cytoplasm)
   Genes: Herbaspirillum_huttiense_AU6965_10_3__.RAST.CDS.3869 or Herbaspirillum_huttiense_AU6965_10_3__.RAST.CDS.1112 or Herbaspirillum_huttiense_AU6965_10_3__.RAST.CDS.2478 or Herbaspirillum_huttiense_AU6965_10_3__.RAST.CDS.3264 or Herbaspirillum_huttiense_AU6965_10_3__.RAST.CDS.764 or Herbaspirillum_huttiense_AU6965_10_3__.RAST.CDS.764

2. Hydrolysis of L-alanyl-L-glutamine (ALAGLN1c), EC 3.4.11.23
   L-alanyl-L-glutamine + H2O <=> L-alanine + L-glutamine  (cytoplasm)
   Genes: Herbaspirillum_huttiense_AU6965_10_3__.RAST.CDS.1112 or Herbaspirillum_huttiense_AU6965_10_3__.RAST.CDS.3869 or Herbaspirillum_huttiense_AU6965_10_3__.RAST.CDS.2478 or Herbaspirillum_huttiense_AU6965_10_3__.RAST.CDS.3264 or Herbaspirillum_huttiense_AU6965_10_3__.RAST.CDS.764 or Herbaspirillum_huttiense_AU6965_10_3__.RAST.CDS.764

3. Hydrolysis of L-alanyl-L-glutamate (ALAGLU1c), EC 3.4.11.23
   L-alanyl-L-glutamate + H2O <=> L-alanine + L-glutamate  (cytoplasm)
   Genes: Herbaspirillum_huttiense_AU6965_10_3__.RAST.CDS.3869 or Herbaspirillum_huttiense_AU6965_10_3__.RAST.CDS.1112 or Herbaspirillum_huttiense_AU6965_10_3__.RAST.CDS.2478 or Herbaspirillum_huttiense_AU6965_10_3__.RAST.CDS.3264 or Herbaspirillum_huttiense_AU6965_10_3__.RAST.CDS.764 or Herbaspirillum_huttiense_AU6965_10_3__.RAST.CDS.764

4. Hydrolysis of L-alanylglycine (ALAGLY1c), EC 3.4.11.23
   L-alanylglycine + H2O <=> L-alanine + Glycine  (cytoplasm)
   Genes: Herbaspirillum_huttiense_AU6965_10_3__.RAST.CDS.3869 or Herbaspirillum_huttiense_AU6965_10_3__.RAST.CDS.1112 or Herbaspirillum_huttiense_AU6965_10_3__.RAST.CDS.2478 or Herbaspirillum_huttiense_AU6965_10_3__.RAST.CDS.3264 or Herbaspirillum_huttiense_AU6965_10_3__.RAST.CDS.764 or Herbaspirillum_huttiense_AU6965_10_3__.RAST.CDS.764

5. Hydrolysis of L-alanyl-L-histidine (ALAHIS1c), EC 3.4.11.23
   L-alanyl-L-histidine + H2O <=> L-alanine + L-histidine  (cytoplasm)
   Genes: Herbaspirillum_huttiense_AU6965_10_3__.RAST.CDS.1112 or Herbaspirillum_huttiense_AU6965_10_3__.RAST.CDS.3869 or Herbaspirillum_huttiense_AU6965_10_3__.RAST.CDS.2478 or Herbaspirillum_huttiense_AU6965_10_3__.RAST.CDS.3264 or Herbaspirillum_huttiense_AU6965_10_3__.RAST.CDS.764 or Herbaspirillum_huttiense_AU6965_10_3__.RAST.CDS.764

6. Hydrolysis of L-alanyl-L-leucine (ALALEU1c), EC 3.4.11.23
   L-alanyl-L-leucine + H2O <=> L-alanine + L-leucine  (cytoplasm)
   Genes: Herbaspirillum_huttiense_AU6965_10_3__.RAST.CDS.1112 or Herbaspirillum_huttiense_AU6965_10_3__.RAST.CDS.3869 or Herbaspirillum_huttiense_AU6965_10_3__.RAST.CDS.2478 or Herbaspirillum_huttiense_AU6965_10_3__.RAST.CDS.3264 or Herbaspirillum_huttiense_AU6965_10_3__.RAST.CDS.764 or Herbaspirillum_huttiense_AU6965_10_3__.RAST.CDS.764

7. Hydrolysis of L-alanyl-L-threonine (ALATHR1c), EC 3.4.11.23
   L-alanyl-L-threonine + H2O <=> L-alanine + L-threonine  (cytoplasm)
   Genes: Herbaspirillum_huttiense_AU6965_10_3__.RAST.CDS.1112 or Herbaspirillum_huttiense_AU6965_10_3__.RAST.CDS.3869 or Herbaspirillum_huttiense_AU6965_10_3__.RAST.CDS.2478 or Herbaspirillum_huttiense_AU6965_10_3__.RAST.CDS.3264 or Herbaspirillum_huttiense_AU6965_10_3__.RAST.CDS.764 or Herbaspirillum_huttiense_AU6965_10_3__.RAST.CDS.764

8. Hydrolysis of L-methionyl-L-alanine (METALA1c), EC 3.4.11.23
   H2O + L-methionyl-L-alanine <=> L-alanine + L-methionine  (cytoplasm)
   Genes: Herbaspirillum_huttiense_AU6965_10_3__.RAST.CDS.1112 or Herbaspirillum_huttiense_AU6965_10_3__.RAST.CDS.3869 or Herbaspirillum_huttiense_AU6965_10_3__.RAST.CDS.2478 or Herbaspirillum_huttiense_AU6965_10_3__.RAST.CDS.3264 or Herbaspirillum_huttiense_AU6965_10_3__.RAST.CDS.764 or Herbaspirillum_huttiense_AU6965_10_3__.RAST.CDS.764

9. Hydrolysis of Glycyl-L-methionine (GLYMET1c), EC 3.4.11.23
   Glycyl-L-methionine + H2O <=> Glycine + L-methionine  (cytoplasm)
   Genes: Herbaspirillum_huttiense_AU6965_10_3__.RAST.CDS.3869 or Herbaspirillum_huttiense_AU6965_10_3__.RAST.CDS.1112 or Herbaspirillum_huttiense_AU6965_10_3__.RAST.CDS.2478 or Herbaspirillum_huttiense_AU6965_10_3__.RAST.CDS.3264 or Herbaspirillum_huttiense_AU6965_10_3__.RAST.CDS.764 or Herbaspirillum_huttiense_AU6965_10_3__.RAST.CDS.764

10. Hydrolysis of Glycyl-L-asparagine (GLYASN1c), EC 3.4.11.23
   Glycyl-L-asparagine + H2O <=> L-asparagine + Glycine  (cytoplasm)
   Genes: Herbaspirillum_huttiense_AU6965_10_3__.RAST.CDS.1112 or Herbaspirillum_huttiense_AU6965_10_3__.RAST.CDS.3869 or Herbaspirillum_huttiense_AU6965_10_3__.RAST.CDS.2478 or Herbaspirillum_huttiense_AU6965_10_3__.RAST.CDS.3264 or Herbaspirillum_huttiense_AU6965_10_3__.RAST.CDS.764 or Herbaspirillum_huttiense_AU6965_10_3__.RAST.CDS.764

11. Hydrolysis of Glycyl-L-aspartate (GLYASP1c), EC 3.4.11.23
   Glycyl-L-aspartate + H2O <=> L-aspartate + Glycine  (cytoplasm)
   Genes: Herbaspirillum_huttiense_AU6965_10_3__.RAST.CDS.1112 or Herbaspirillum_huttiense_AU6965_10_3__.RAST.CDS.3869 or Herbaspirillum_huttiense_AU6965_10_3__.RAST.CDS.2478 or Herbaspirillum_huttiense_AU6965_10_3__.RAST.CDS.3264 or Herbaspirillum_huttiense_AU6965_10_3__.RAST.CDS.764 or Herbaspirillum_huttiense_AU6965_10_3__.RAST.CDS.764

12. Hydrolysis of Glycyl-L-glutamine (GLYGLN1c), EC 3.4.11.23
   Glycyl-L-glutamine + H2O <=> L-glutamine + Glycine  (cytoplasm)
   Genes: Herbaspirillum_huttiense_AU6965_10_3__.RAST.CDS.1112 or Herbaspirillum_huttiense_AU6965_10_3__.RAST.CDS.3869 or Herbaspirillum_huttiense_AU6965_10_3__.RAST.CDS.2478 or Herbaspirillum_huttiense_AU6965_10_3__.RAST.CDS.3264 or Herbaspirillum_huttiense_AU6965_10_3__.RAST.CDS.764 or Herbaspirillum_huttiense_AU6965_10_3__.RAST.CDS.764

13. Hydrolysis of Glycyl-L-glutamate (GLYGLU1c), EC 3.4.11.23
   Glycyl-L-glutamate + H2O <=> L-glutamate + Glycine  (cytoplasm)
   Genes: Herbaspirillum_huttiense_AU6965_10_3__.RAST.CDS.3869 or Herbaspirillum_huttiense_AU6965_10_3__.RAST.CDS.1112 or Herbaspirillum_huttiense_AU6965_10_3__.RAST.CDS.2478 or Herbaspirillum_huttiense_AU6965_10_3__.RAST.CDS.3264 or Herbaspirillum_huttiense_AU6965_10_3__.RAST.CDS.764 or Herbaspirillum_huttiense_AU6965_10_3__.RAST.CDS.764

14. Hydrolysis of Glycylleucine (GLYLEUHYDROc), EC 3.4.11.2
   Glycylleucine + H2O <=> Glycine + L-leucine  (cytoplasm)
   Genes: Herbaspirillum_huttiense_AU6965_10_3__.RAST.CDS.3869 or Herbaspirillum_huttiense_AU6965_10_3__.RAST.CDS.1112 or Herbaspirillum_huttiense_AU6965_10_3__.RAST.CDS.2478 or Herbaspirillum_huttiense_AU6965_10_3__.RAST.CDS.3264 or Herbaspirillum_huttiense_AU6965_10_3__.RAST.CDS.764 or Herbaspirillum_huttiense_AU6965_10_3__.RAST.CDS.764

15. Hydrolysis of Glycylphenylalanine (GLYPHEHYc), EC 3.4.11.2
   Glycylphenylalanine + H2O <=> Glycine + L-phenylalanine  (cytoplasm)
   Genes: Herbaspirillum_huttiense_AU6965_10_3__.RAST.CDS.1112 or Herbaspirillum_huttiense_AU6965_10_3__.RAST.CDS.3869 or Herbaspirillum_huttiense_AU6965_10_3__.RAST.CDS.2478 or Herbaspirillum_huttiense_AU6965_10_3__.RAST.CDS.3264 or Herbaspirillum_huttiense_AU6965_10_3__.RAST.CDS.764 or Herbaspirillum_huttiense_AU6965_10_3__.RAST.CDS.764

16. Hydrolysis of Prolylglycine (GLYPROPRO1c), EC 3.4.13.18
   Glycylproline + H2O <=> Glycine + L-proline  (cytoplasm)
   Genes: Herbaspirillum_huttiense_AU6965_10_3__.RAST.CDS.3869 or Herbaspirillum_huttiense_AU6965_10_3__.RAST.CDS.1112 or Herbaspirillum_huttiense_AU6965_10_3__.RAST.CDS.2478 or Herbaspirillum_huttiense_AU6965_10_3__.RAST.CDS.3264 or Herbaspirillum_huttiense_AU6965_10_3__.RAST.CDS.764 or Herbaspirillum_huttiense_AU6965_10_3__.RAST.CDS.764

17. Hydrolysis of Glycyl-L-tyrosine (GLYTYR1c), EC 3.4.11.23
   Glycyl-L-tyrosine + H2O <=> Glycine + L-tyrosine  (cytoplasm)
   Genes: Herbaspirillum_huttiense_AU6965_10_3__.RAST.CDS.1112 or Herbaspirillum_huttiense_AU6965_10_3__.RAST.CDS.3869 or Herbaspirillum_huttiense_AU6965_10_3__.RAST.CDS.2478 or Herbaspirillum_huttiense_AU6965_10_3__.RAST.CDS.3264 or Herbaspirillum_huttiense_AU6965_10_3__.RAST.CDS.764 or Herbaspirillum_huttiense_AU6965_10_3__.RAST.CDS.764

18. Gly-Cys aminopeptidase (AMPTASEGC)
   Gly-Cys + H2O => L-cysteine + Glycine  (cytoplasm)
   Genes: Herbaspirillum_huttiense_AU6965_10_3__.RAST.CDS.3869 or Herbaspirillum_huttiense_AU6965_10_3__.RAST.CDS.1112 or Herbaspirillum_huttiense_AU6965_10_3__.RAST.CDS.2478 or Herbaspirillum_huttiense_AU6965_10_3__.RAST.CDS.3264 or Herbaspirillum_huttiense_AU6965_10_3__.RAST.CDS.764 or Herbaspirillum_huttiense_AU6965_10_3__.RAST.CDS.764